Organism: Natronobacterium texcoconense. Proteins placed by automatic annotation (unreviewed entries).

Sub-pathway: dinitrogen from nitrate
Step 4 of 4: nitrous-oxide reductase (EC 1.7.2.4). Genes: SAMN04489842_0086 (A0A1H0Z0X1)
  N2 + 2 Fe(III)-[cytochrome c] + H2O = nitrous oxide + 2 Fe(II)-[cytochrome c] + 2 H(+) [RHEA:43108]

Pathway: nitrate reduction (denitrification) (nitrogen metabolism) in Natronobacterium texcoconense.
